2-deoxy-D-ribose 1-phosphate degradation in Tessaracoccus antarcticus

Class: Carbohydrate degradation. Proteins placed by automatic annotation (unreviewed entries).

Sub-pathway: D-glyceraldehyde 3-phosphate and acetaldehyde from 2-deoxy-alpha-D-ribose 1-phosphate
Step 2 of 2: deoxyribose-phosphate aldolase (EC 4.1.2.4). Genes: deoC (EAX62_05200, A0A3M0GCF5)
  2-deoxy-D-ribose 5-phosphate = D-glyceraldehyde 3-phosphate + acetaldehyde [RHEA:12821]
